Pathway: Arginine and proline metabolism - Coccomyxa subellipsoidea
KEGG pathway csl00330
Organism: Coccomyxa subellipsoidea (Eukaryotes > Plants > Green algae > Trebouxiophyceae)
The steps and any description are KEGG's general ones. This genome's genes are matched to them by orthology.
Class: Metabolism > Amino acid metabolism

Proline metabolism (module M00972, complete in this genome)
Step 1: L-Ornithine <=> L-Glutamate 5-semialdehyde. L-Ornithine + 2-Oxoglutarate <=> L-Glutamate 5-semialdehyde + L-Glutamate (R00667, EC 2.6.1.13). Catalysed by ornithine--oxo-acid transaminase: COCSUDRAFT_54590.
Step 2: L-Glutamate 5-semialdehyde <=> (S)-1-Pyrroline-5-carboxylate. L-Glutamate 5-semialdehyde <=> (S)-1-Pyrroline-5-carboxylate + H2O (R03314). Non-enzymatic.
Step 3: (S)-1-Pyrroline-5-carboxylate <=> L-Proline. L-Proline + NAD+ <=> (S)-1-Pyrroline-5-carboxylate + NADH + H+ (R01248, EC 1.5.1.2). Catalysed by pyrroline-5-carboxylate reductase: COCSUDRAFT_27071, COCSUDRAFT_39652. Alternatively: L-Proline + NADP+ <=> (S)-1-Pyrroline-5-carboxylate + NADPH + H+ (R01251, EC 1.5.1.2). Catalysed by pyrroline-5-carboxylate reductase: COCSUDRAFT_27071, COCSUDRAFT_39652.
Step 4: L-Proline => (S)-1-Pyrroline-5-carboxylate. L-Proline + Quinone <=> (S)-1-Pyrroline-5-carboxylate + Hydroquinone (R01253, EC 1.5.5.2). Catalysed by proline dehydrogenase: COCSUDRAFT_11422, COCSUDRAFT_83484.

Proline biosynthesis, glutamate => proline (module M00015, complete in this genome)
Step 1: L-Glutamate => L-Glutamyl 5-phosphate. ATP + L-Glutamate <=> ADP + L-Glutamyl 5-phosphate (R00239, EC 2.7.2.11). Catalysed by glutamate 5-kinase: COCSUDRAFT_65318; delta-1-pyrroline-5-carboxylate synthetase: COCSUDRAFT_37765.
Step 2: L-Glutamyl 5-phosphate => L-Glutamate 5-semialdehyde. L-Glutamate 5-semialdehyde + Orthophosphate + NADP+ <=> L-Glutamyl 5-phosphate + NADPH + H+ (R03313, EC 1.2.1.41). Catalysed by delta-1-pyrroline-5-carboxylate synthetase: COCSUDRAFT_37765.
Step 3: L-Glutamate 5-semialdehyde <=> (S)-1-Pyrroline-5-carboxylate. L-Glutamate 5-semialdehyde <=> (S)-1-Pyrroline-5-carboxylate + H2O (R03314). Non-enzymatic.
Step 4: (S)-1-Pyrroline-5-carboxylate <=> L-Proline. Reaction R01251 (COCSUDRAFT_27071, COCSUDRAFT_39652), as in step 3 of module M00972.

Polyamine biosynthesis, arginine => agmatine => putrescine => spermidine (module M00133, partly present)
Step 1: L-Arginine => Agmatine. Reaction R00566. No gene is listed for this step.
Step 2: Agmatine => Putrescine. Reaction R01157. No gene is listed for this step.
Step 3: New starting compound: S-Adenosyl-L-methionine => S-Adenosylmethioninamine. S-Adenosyl-L-methionine + H+ <=> S-Adenosylmethioninamine + CO2 (R00178, EC 4.1.1.50). Catalysed by S-adenosylmethionine decarboxylase: COCSUDRAFT_31759.
Step 4: S-Adenosylmethioninamine + Putrescine => Spermidine. S-Adenosylmethioninamine + Putrescine <=> 5'-Methylthioadenosine + Spermidine (R01920, EC 2.5.1.16). Catalysed by spermidine synthase: COCSUDRAFT_66444.

Further reactions
N4-Acetylaminobutanal => 4-Acetamidobutanoate. N4-Acetylaminobutanal + NAD+ + H2O <=> 4-Acetamidobutanoate + NADH + H+ (R05050, EC 1.2.1.3). Catalysed by aldehyde dehydrogenase (NAD+): COCSUDRAFT_12562, COCSUDRAFT_31641, COCSUDRAFT_54894.
L-Glutamate 5-semialdehyde => L-Glutamate. L-Glutamate 5-semialdehyde + NADP+ + H2O <=> L-Glutamate + NADPH + H+ (R13148, EC 1.2.1.88). Catalysed by 1-pyrroline-5-carboxylate dehydrogenase: COCSUDRAFT_54900.
L-Ornithine => Putrescine. L-Ornithine <=> Putrescine + CO2 (R00670, EC 4.1.1.17). Catalysed by ornithine decarboxylase: COCSUDRAFT_20423, COCSUDRAFT_54963.
L-Arginine => N(omega)-Hydroxyarginine. L-Arginine + Oxygen + NADPH + H+ <=> N(omega)-Hydroxyarginine + NADP+ + H2O (R00558, EC 1.14.13.39). Catalysed by nitric oxide-associated protein 1, plant: COCSUDRAFT_26953.
N(omega)-Hydroxyarginine => Nitric oxide. NADPH + 2 N(omega)-Hydroxyarginine + 2 Oxygen + H+ <=> NADP+ + 2 Nitric oxide + 2 L-Citrulline + 2 H2O (R00111, EC 1.14.13.39). Catalysed by nitric oxide-associated protein 1, plant: COCSUDRAFT_26953.
4-Guanidinobutanamide => 4-Guanidinobutanoate. 4-Guanidinobutanamide + H2O <=> 4-Guanidinobutanoate + Ammonia (R03180, EC 3.5.1.4). Catalysed by amidase: COCSUDRAFT_16119, COCSUDRAFT_44823.
Agmatine => N-Carbamoylputrescine. Agmatine + H2O <=> N-Carbamoylputrescine + Ammonia (R01416, EC 3.5.3.12). Catalysed by agmatine deiminase: COCSUDRAFT_22766, COCSUDRAFT_29196, COCSUDRAFT_31523, COCSUDRAFT_35944, COCSUDRAFT_66758.
N-Carbamoylputrescine => Putrescine. N-Carbamoylputrescine + H2O <=> Putrescine + CO2 + Ammonia (R01152, EC 3.5.1.53). Catalysed by N-carbamoylputrescine amidase: COCSUDRAFT_48894, COCSUDRAFT_67831.
Putrescine => 4-Aminobutyraldehyde. Putrescine + Oxygen + H2O <=> 4-Aminobutyraldehyde + Ammonia + Hydrogen peroxide (R01151, EC 1.4.3.22). Catalysed by diamine oxidase: COCSUDRAFT_46300.
4-Aminobutyraldehyde => 4-Aminobutanoate. 4-Aminobutyraldehyde + NADP+ + H2O <=> 4-Aminobutanoate + NADPH + H+ (R01986, EC 1.2.1.3). Catalysed by aldehyde dehydrogenase (NAD+): COCSUDRAFT_12562, COCSUDRAFT_31641, COCSUDRAFT_54894.
4-Aminobutyraldehyde => 4-Aminobutanoate. 4-Aminobutyraldehyde + NAD+ + H2O <=> 4-Aminobutanoate + NADH + H+ (R02549, EC 1.2.1.3). Catalysed by aldehyde dehydrogenase (NAD+): COCSUDRAFT_12562, COCSUDRAFT_31641, COCSUDRAFT_54894.
Spermine => Spermidine. Spermine + Oxygen + H2O <=> Spermidine + 3-Aminopropanal + Hydrogen peroxide (R09076, EC 1.5.3.16). Catalysed by spermine oxidase: COCSUDRAFT_60746.
L-Glutamate 5-semialdehyde => L-Glutamate. L-Glutamate 5-semialdehyde + NAD+ + H2O <=> L-Glutamate + NADH + H+ (R00245, EC 1.2.1.88). Catalysed by 1-pyrroline-5-carboxylate dehydrogenase: COCSUDRAFT_54900.
(S)-1-Pyrroline-5-carboxylate => L-Glutamate. (S)-1-Pyrroline-5-carboxylate + NAD+ + 2 H2O <=> L-Glutamate + NADH + H+ (R00707, EC 1.2.1.88). Catalysed by 1-pyrroline-5-carboxylate dehydrogenase: COCSUDRAFT_54900.
L-Proline => Hydroxyproline. L-Proline + 2-Oxoglutarate + Oxygen <=> Hydroxyproline + Succinate + CO2 (R01252, EC 1.14.11.2). Catalysed by prolyl 4-hydroxylase: COCSUDRAFT_25518, COCSUDRAFT_35772, COCSUDRAFT_47131, COCSUDRAFT_53414.
L-1-Pyrroline-3-hydroxy-5-carboxylate => Hydroxyproline. Hydroxyproline + NAD+ <=> L-1-Pyrroline-3-hydroxy-5-carboxylate + NADH + H+ (R03291, EC 1.5.1.2). Catalysed by pyrroline-5-carboxylate reductase: COCSUDRAFT_27071, COCSUDRAFT_39652.
L-1-Pyrroline-3-hydroxy-5-carboxylate => Hydroxyproline. Hydroxyproline + NADP+ <=> L-1-Pyrroline-3-hydroxy-5-carboxylate + NADPH + H+ (R03293, EC 1.5.1.2). Catalysed by pyrroline-5-carboxylate reductase: COCSUDRAFT_27071, COCSUDRAFT_39652.
L-4-Hydroxyglutamate semialdehyde => L-erythro-4-Hydroxyglutamate. L-erythro-4-Hydroxyglutamate + NADH + H+ <=> L-4-Hydroxyglutamate semialdehyde + NAD+ + H2O (R05051, EC 1.2.1.88). Catalysed by 1-pyrroline-5-carboxylate dehydrogenase: COCSUDRAFT_54900.
L-erythro-4-Hydroxyglutamate => (4R)-4-Hydroxy-2-oxoglutarate. L-erythro-4-Hydroxyglutamate + 2-Oxoglutarate <=> (4R)-4-Hydroxy-2-oxoglutarate + L-Glutamate (R05052, EC 2.6.1.1). Catalysed by aspartate aminotransferase, chloroplastic: COCSUDRAFT_26357; aspartate aminotransferase, cytoplasmic: COCSUDRAFT_54664; aspartate aminotransferase, mitochondrial: COCSUDRAFT_18195.
L-1-Pyrroline-3-hydroxy-5-carboxylate => L-erythro-4-Hydroxyglutamate. L-1-Pyrroline-3-hydroxy-5-carboxylate + NAD+ + 2 H2O <=> L-erythro-4-Hydroxyglutamate + NADH + H+ (R04444, EC 1.2.1.88). Catalysed by 1-pyrroline-5-carboxylate dehydrogenase: COCSUDRAFT_54900.
L-1-Pyrroline-3-hydroxy-5-carboxylate => L-erythro-4-Hydroxyglutamate. L-1-Pyrroline-3-hydroxy-5-carboxylate + NADP+ + 2 H2O <=> L-erythro-4-Hydroxyglutamate + NADPH + H+ (R04445, EC 1.2.1.88). Catalysed by 1-pyrroline-5-carboxylate dehydrogenase: COCSUDRAFT_54900.
D-Proline => 1-Pyrroline-2-carboxylate. D-Proline + Oxygen <=> 1-Pyrroline-2-carboxylate + Hydrogen peroxide (R02894, EC 1.4.3.3). Catalysed by D-amino-acid oxidase: COCSUDRAFT_62130.

Modules complete in this genome
Proline biosynthesis, glutamate => proline (M00015)
Proline degradation, proline => glutamate (M00970)
Proline metabolism (M00972)
